# Cell cycle organisation > mitosis and meiosis > sister chromatid separation > cohesin establishment > cohesin cofactor (PDS5)

Organism: Cenchrus purpureus
Source: MapMan bin assignment (PLAZA 5.0)

Genes assigned to this bin (10):
GWHGAORA016494, GWHGAORA016534, GWHGAORA022371, GWHGAORA023159, GWHGAORA024421, GWHGAORA030787, GWHGAORA045576, GWHGAORA045598, GWHGAORA056714, GWHGAORA059799

Identifier: 13.3.4.3.2
Parent bin: Cell cycle organisation > mitosis and meiosis > sister chromatid separation > cohesin establishment
